Solute transport > carrier-mediated transport > ZIP family > metal cation transporter (ZTP)
Actinidia chinensis, MapMan bin assignment (PLAZA 5.0)

Identifier: 24.2.11.4
Parent bin: Solute transport > carrier-mediated transport > ZIP family

Genes assigned to this bin (1):
- Actinidia16315
